Homologous recombination - Pelosinus fermentans
KEGG pathway pft03440
Organism: Pelosinus fermentans (Prokaryotes > Bacteria > other Bacillota > Pelosinus)
Projected from a reference pathway through KEGG orthologs, so not all of it need apply to this organism.
Class: Genetic Information Processing > Replication and repair

Homologous recombination (HR) is essential for the accurate repair of DNA double-strand breaks (DSBs), potentially lethal lesions. HR takes place in the late S-G2 phase of the cell cycle and involves the generation of a single-stranded region of DNA, followed by strand invasion, formation of a Holliday junction, DNA synthesis using the intact strand as a template, branch migration and resolution. It is investigated that RecA/Rad51 family proteins play a central role. The breast cancer susceptibility protein Brca2 and the RecQ helicase BLM (Bloom syndrome mutated) are tumor suppressors that maintain genome integrity, at least in part, through HR.

Genes
JBW_02480: single-stranded-DNA-specific exonuclease RecJ [K07462; EC 3.1.-.-]
JBW_01542: single-strand binding protein [K03111]
JBW_04728: single-strand binding protein [K03111]
JBW_00004: DNA replication and repair protein recF [K03629]
JBW_01892: DNA repair protein recO [K03584]
JBW_04503: Recombination protein recR [K06187]
JBW_02313: Protein recA [K03553]
JBW_02758: DNA polymerase I [K02335; EC 2.7.7.7]
JBW_02492: Holliday junction ATP-dependent DNA helicase ruvA [K03550]
JBW_02491: Holliday junction ATP-dependent DNA helicase ruvB [K03551; EC 5.6.2.4]
JBW_02493: Crossover junction endodeoxyribonuclease ruvC [K01159; EC 3.1.21.10]
JBW_02248: ATP-dependent DNA helicase RecG [K03655; EC 5.6.2.4]
JBW_00710: helicase, RecD/TraA family [K03581; EC 3.1.11.5]
JBW_02772: DNA polymerase III, alpha subunit [K02337; EC 2.7.7.7]
JBW_02346: DNA polymerase III polC-type [K03763; EC 2.7.7.7]
JBW_00002: DNA polymerase III, beta subunit [K02338; EC 2.7.7.7]
JBW_04505: DNA polymerase III, subunits gamma and tau [K02343; EC 2.7.7.7]
JBW_01862: DNA polymerase III, delta subunit [K02340; EC 2.7.7.7]
JBW_00487: DNA polymerase III, delta prime subunit [K02341; EC 2.7.7.7]
JBW_01703: Exonuclease RNase T and DNA polymerase III [K02342; EC 2.7.7.7]
JBW_02076: primosomal protein N [K04066; EC 5.6.2.4]
